Valine, leucine and isoleucine degradation in Pararhizobium antarcticum 59
Subsystem of EMBL GEMs Pararhizobium antarcticum 59, a genome-scale metabolic model of Pararhizobium antarcticum 59. It holds 5 reactions and 2 genes.
The model file names no subsystems; reactions are grouped by the subsystem or pathway that their identifiers have in BiGG, VMH, KEGG or MetaCyc, so a group may be only a fragment of its pathway.

1. 3-hydroxyacyl-CoA dehydratase (3-hydroxyisobutyryl-CoA) (mitochondria), EC 4.2.1.17
   H2O + 2-Methylprop-2-enoyl-CoA => (S)-3-Hydroxyisobutyryl-CoA  (cytosol)

2. 2 Methylprop 2 enoyl CoA  2 Methylbut 2 enoyl CoA, EC 4.2.1.17
   H2O + Trans-2-Methylbut-2-enoyl-CoA <=> (S)-3-Hydroxy-2-methylbutyryl-CoA  (cytosol)
   Genes: WP_083531337.1

3. 3 hydroxyacyl CoA dehydrogenase  2 Methylacetoacetyl CoA, EC 1.1.1.35
   Nicotinamide adenine dinucleotide + (S)-3-Hydroxy-2-methylbutyryl-CoA <=> H+ + Nicotinamide adenine dinucleotide - reduced + 2-Methyl-3-acetoacetyl-CoA  (cytosol)

4. 2-Methylacetyl-CoA thiolase, EC 2.3.1.9
   Coenzyme A + 2-Methyl-3-acetoacetyl-CoA => Acetyl-CoA + Propanoyl-CoA  (cytosol)
   Genes: WP_071833512.1

5. 2-oxoisovalerate dehydrogenase (acylating; 3-methyl-2-oxopentanoate), EC 1.2.1.25
   (S)-3-Methyl-2-oxopentanoate + Coenzyme A + Nicotinamide adenine dinucleotide => CO2 + Nicotinamide adenine dinucleotide - reduced + 2-Methylbutanoyl-CoA  (cytosol)

Genes: WP_083531337.1, WP_071833512.1